Organism: Sulfuricystis multivorans J5B, genome GCF_003966565.1 (Betaproteobacteria); 6 of 37 orthologous groups of one pathway present.

- FlgN, Flagellar biosynthesis/type III secretory pathway chaperone FlgN (COG3418): EL335_RS02905 (WP_126444162.1, 118 aa)
- MltE, Lytic murein transglycosylase or regulatory protein (may contain LysM/invasin domain), includes type III secretion system proteins IagB/IpgF/YsaH (COG0741): EL335_RS00610 (WP_172599979.1, 660 aa), EL335_RS04900 (WP_126444652.1, 481 aa), EL335_RS08210 (WP_126445829.1, 299 aa), EL335_RS11270 (WP_126446952.1, 201 aa), EL335_RS13495 (WP_126448139.1, 233 aa), EL335_RS13820 (WP_126448268.1, 141 aa)
- SctL, Flagellar biosynthesis/Type III secretion system stator protein FliH/YscL/OrgB/HrpE, SctL family (COG1317): EL335_RS03135 (WP_126444205.1, 222 aa)
- SctN, Flagellar biosynthesis/Type III secretion system ATPase FliI/YscN/InvC/EscN, SctN family (COG1157): EL335_RS03130 (WP_126444204.1, 465 aa)
- SctQ, Flagellar biosynthesis/Type III secretion system protein FliN/YscQ/SpaO/HrcQ, SctQ family (COG1886): EL335_RS03105 (WP_126444199.1, 163 aa)
- YlqH, Type III secretion system substrate exporter, FlhB-like (COG2257): EL335_RS03170 (WP_126444211.1, 101 aa)
Not found in this genome: LcrH (COG6021), LcrQ (COG6030), SctA (COG6009), SctB (COG6010), SctD (COG6011), SctE (COG5613), SctF (COG6012), SctG (COG3126), SctI (COG6013), SctJ (COG4669), SctK (COG6014), SctO (COG6015), SctP (COG6016), SctR (COG4790), SctS (COG4794), SctT (COG4791), SctU (COG4792), SctV (COG4789), SctW (COG6017), SycN (COG6023), TyeA (COG6024), YopE (COG6025), YopH (COG5599), YopM (COG4886), YopP (COG6026), YopR (COG6028), YopT (COG6029), YscB (COG6020), YscE (COG6019), YscG (COG6018), YscX (COG6022)

Pathway or system: Type III secretion system.
